Organism: Pseudomonas cavernae. Proteins placed by automatic annotation (unreviewed entries).

Sub-pathway: acetyl-CoA from acetate
Step 1 of 2: acetate kinase (EC 2.7.2.1). Genes: ackA (D3880_05030, A0A385YYF1)
  acetate + ATP = acetyl phosphate + ADP [RHEA:11352]
Step 2 of 2: phosphate acetyltransferase (EC 2.3.1.8). Genes: D3880_05025 (A0A385YXW2)
  acetyl-CoA + phosphate = acetyl phosphate + CoA [RHEA:19521]

Pathway: acetyl-CoA biosynthesis (metabolic intermediate biosynthesis) in Pseudomonas cavernae.
